# RNA biosynthesis > transcriptional regulation > Homeobox  transcription factor superfamily

Organism: Arabidopsis thaliana
Source: MapMan bin assignment (PLAZA 5.0)

RNA biosynthesis > transcriptional regulation > Homeobox  transcription factor superfamily > transcription factor (HD-ZIP I/II) (26):
- ATHB13 (Homeobox-leucine zipper protein family)
- AtHB23 (homeobox protein 23)
- ATHB54 (Homeobox-leucine zipper protein family)
- HAT1 (Homeobox-leucine zipper protein 4 (HB-4) / HD-ZIP protein)
- HAT2 (Homeobox-leucine zipper protein 4 (HB-4) / HD-ZIP protein)
- HAT22 (Homeobox-leucine zipper protein family)
- HAT3 (homeobox-leucine zipper protein 3)
- HAT9 (Homeobox-leucine zipper protein family)
- HB-1
- HB-12 (homeobox 12)
- HB-2 (homeobox protein 2)
- HB-3
- HB-7
- HB16 (homeobox protein 16)
- HB17 (homeobox-leucine zipper protein 17)
- HB18 (homeobox-leucine zipper protein 18)
- HB20 (homeobox protein 20)
- HB21 (homeobox protein 21)
- HB22 (homeobox protein 22)
- HB4 (homeobox-leucine zipper protein 4)
- HB40 (homeobox protein 40)
- HB5 (homeobox protein 5)
- HB51 (homeobox 51)
- HB52 (homeobox protein 52)
- HB53 (homeobox 53)
- HB6 (homeobox protein 6)

RNA biosynthesis > transcriptional regulation > Homeobox  transcription factor superfamily > transcription factor (PINTOX) (1):
- OCP3 (overexpressor of cationic peroxidase 3)

RNA biosynthesis > transcriptional regulation > Homeobox  transcription factor superfamily > transcription factor (NDX) (1):
AT4G03090

RNA biosynthesis > transcriptional regulation > Homeobox  transcription factor superfamily > transcription factor (zf-HD) (17):
HB21, HB22, HB23, HB24, HB25, HB26, HB27, HB28, HB30, HB31, HB32, HB33, HB34, MIF1, MIF2, MIF3, ZFHD1

RNA biosynthesis > transcriptional regulation > Homeobox  transcription factor superfamily > transcription factor (HD-ZIP III) (5):
- ATHB-15 (Homeobox-leucine zipper family protein / lipid-binding START domain-containing protein)
- HB-8 (homeobox-leucine zipper protein ATHB-8)
- PHB (Homeobox-leucine zipper family protein / lipid-binding START domain-containing protein)
- PHV (Homeobox-leucine zipper family protein / lipid-binding START domain-containing protein)
- REV (Homeobox-leucine zipper family protein / lipid-binding START domain-containing protein)

RNA biosynthesis > transcriptional regulation > Homeobox  transcription factor superfamily > transcription factor (HD-ZIP IV) (18):
ANL2, AT4G26920, AT5G07260, ATML1, FWA, GL2, HB-7, HDG1, HDG10, HDG11, HDG12, HDG2, HDG3, HDG4, HDG7, HDG8, HDG9, PDF2

RNA biosynthesis > transcriptional regulation > Homeobox  transcription factor superfamily > transcription factor (KNOX) (8):
KNAT3, KNAT6, KNAT1, KNAT5, KNAT4, KNAT7, STM, KNAT2

RNA biosynthesis > transcriptional regulation > Homeobox  transcription factor superfamily > transcription factor (BEL) (13):
BLH11 BLH1 ATH1 BEL10 BLH7 BLH6 BLH3 BEL1 BLH5 BLH8 RPL BLH4 BLH2

RNA biosynthesis > transcriptional regulation > Homeobox  transcription factor superfamily > transcription factor (WOX) (16):
WOX11, WOX12, WOX8, WOX10, WOX2, PFS2, WOX1, WOX7, WOX14, WOX4, AT5G46010, WOX5, WOX13, PRS, HB-3, WUS

RNA biosynthesis > transcriptional regulation > Homeobox  transcription factor superfamily > transcription factor (HOX) (1):
AT4G03250

RNA biosynthesis > transcriptional regulation > Homeobox  transcription factor superfamily > transcription factor (PHD) (2):
- HAT3.1 (Homeodomain-like protein with RING/FYVE/PHD-type zinc finger domain-containing protein)
- PRHA (pathogenesis related homeodomain protein A)

RNA biosynthesis > transcriptional regulation > Homeobox  transcription factor superfamily > transcription factor (LD) (1):
LD

Identifier: 15.5.3
Parent bin: RNA biosynthesis > transcriptional regulation
Child terms with annotated genes: RNA biosynthesis > transcriptional regulation > Homeobox  transcription factor superfamily > transcription factor (HD-ZIP I/II) (26); RNA biosynthesis > transcriptional regulation > Homeobox  transcription factor superfamily > transcription factor (PINTOX) (1); RNA biosynthesis > transcriptional regulation > Homeobox  transcription factor superfamily > transcription factor (NDX) (1); RNA biosynthesis > transcriptional regulation > Homeobox  transcription factor superfamily > transcription factor (zf-HD) (17); RNA biosynthesis > transcriptional regulation > Homeobox  transcription factor superfamily > transcription factor (HD-ZIP III) (5); RNA biosynthesis > transcriptional regulation > Homeobox  transcription factor superfamily > transcription factor (HD-ZIP IV) (18); RNA biosynthesis > transcriptional regulation > Homeobox  transcription factor superfamily > transcription factor (KNOX) (8); RNA biosynthesis > transcriptional regulation > Homeobox  transcription factor superfamily > transcription factor (BEL) (13); RNA biosynthesis > transcriptional regulation > Homeobox  transcription factor superfamily > transcription factor (WOX) (16); RNA biosynthesis > transcriptional regulation > Homeobox  transcription factor superfamily > transcription factor (HOX) (1); RNA biosynthesis > transcriptional regulation > Homeobox  transcription factor superfamily > transcription factor (PHD) (2); RNA biosynthesis > transcriptional regulation > Homeobox  transcription factor superfamily > transcription factor (LD) (1)
